Pathway: Ribosome - Zingiber officinale (ginger) (part 2 of 2)
KEGG pathway zof03010
Organism: Zingiber officinale (ginger) (Eukaryotes > Plants > Monocots > Ginger family)
Derived from the reference map by orthology, which does not show that the pathway is active here.

[Genes]
  122018013: large subunit 5S ribosomal RNA [K01981]
  122018014: large subunit 5S ribosomal RNA [K01981]
  122018015: large subunit 5S ribosomal RNA [K01981]
  122018016: large subunit 5S ribosomal RNA [K01981]
  122018017: large subunit 5S ribosomal RNA [K01981]
  122018018: large subunit 5S ribosomal RNA [K01981]
  122018019: large subunit 5S ribosomal RNA [K01981]
  122018020: large subunit 5S ribosomal RNA [K01981]
  122018021: large subunit 5S ribosomal RNA [K01981]
  122018022: large subunit 5S ribosomal RNA [K01981]
  122018023: large subunit 5S ribosomal RNA [K01981]
  122018025: large subunit 5S ribosomal RNA [K01981]
  122018026: large subunit 5S ribosomal RNA [K01981]
  122018027: large subunit 5S ribosomal RNA [K01981]
  122018028: large subunit 5S ribosomal RNA [K01981]
  122018029: large subunit 5S ribosomal RNA [K01981]
  122018030: large subunit 5S ribosomal RNA [K01981]
  122018031: large subunit 5S ribosomal RNA [K01981]
  122018032: large subunit 5S ribosomal RNA [K01981]
  122018033: large subunit 5S ribosomal RNA [K01981]
  122018034: large subunit 5S ribosomal RNA [K01981]
  122018035: large subunit 5S ribosomal RNA [K01981]
  122018036: large subunit 5S ribosomal RNA [K01981]
  122018037: large subunit 5S ribosomal RNA [K01981]
  122018038: large subunit 5S ribosomal RNA [K01981]
  122018039: large subunit 5S ribosomal RNA [K01981]
  122018040: large subunit 5S ribosomal RNA [K01981]
  122018041: large subunit 5S ribosomal RNA [K01981]
  122018042: large subunit 5S ribosomal RNA [K01981]
  122018043: large subunit 5S ribosomal RNA [K01981]
  122018044: large subunit 5S ribosomal RNA [K01981]
  122018045: large subunit 5S ribosomal RNA [K01981]
  122018046: large subunit 5S ribosomal RNA [K01981]
  122018047: large subunit 5S ribosomal RNA [K01981]
  122018048: large subunit 5S ribosomal RNA [K01981]
  122018049: large subunit 5S ribosomal RNA [K01981]
  122018051: large subunit 5S ribosomal RNA [K01981]
  122018052: large subunit 5S ribosomal RNA [K01981]
  122018053: large subunit 5S ribosomal RNA [K01981]
  122018054: large subunit 5S ribosomal RNA [K01981]
  122018055: large subunit 5S ribosomal RNA [K01981]
  122018063: large subunit 5S ribosomal RNA [K01981]
  122018075: large subunit 5S ribosomal RNA [K01981]
  122018087: large subunit 5S ribosomal RNA [K01981]
  122018098: large subunit 5S ribosomal RNA [K01981]
  122018099: large subunit 5S ribosomal RNA [K01981]
  122018100: large subunit 5.8S ribosomal RNA [K01986]
  122018101: large subunit 5.8S ribosomal RNA [K01986]
  122018102: large subunit 5.8S ribosomal RNA [K01986]
  122018103: large subunit 5.8S ribosomal RNA [K01986]
  122018104: large subunit 5.8S ribosomal RNA [K01986]
  122018109: large subunit 5S ribosomal RNA [K01981]
  122018116: large subunit 5S ribosomal RNA [K01981]
  122018122: large subunit 5S ribosomal RNA [K01981]
  122018133: large subunit 5S ribosomal RNA [K01981]
  122018145: large subunit 5S ribosomal RNA [K01981]
  122018157: large subunit 5S ribosomal RNA [K01981]
  122018169: large subunit 5S ribosomal RNA [K01981]
  122018180: large subunit 5S ribosomal RNA [K01981]
  122018191: large subunit 5S ribosomal RNA [K01981]
  122018203: large subunit 5S ribosomal RNA [K01981]
  122018214: large subunit 5S ribosomal RNA [K01981]
  122018227: large subunit 5S ribosomal RNA [K01981]
  122018233: large subunit 5S ribosomal RNA [K01981]
  122018240: large subunit 5S ribosomal RNA [K01981]
  122018251: large subunit 5S ribosomal RNA [K01981]
  122018263: large subunit 5S ribosomal RNA [K01981]
  122018275: large subunit 5S ribosomal RNA [K01981]
  122018287: large subunit 5S ribosomal RNA [K01981]
  122018298: large subunit 5S ribosomal RNA [K01981]
  122018310: large subunit 5S ribosomal RNA [K01981]
  122018321: large subunit 5S ribosomal RNA [K01981]
  122018333: large subunit 5S ribosomal RNA [K01981]
  122018344: large subunit 5S ribosomal RNA [K01981]
  122018346: small subunit 18S ribosomal RNA [K01979]
  122018347: small subunit 18S ribosomal RNA [K01979]
  122018348: small subunit 18S ribosomal RNA [K01979]
  122018349: large subunit 5S ribosomal RNA [K01981]
  122018350: large subunit 5S ribosomal RNA [K01981]
  122018352: large subunit 28S/25S ribosomal RNA [K01982]
  122018353: large subunit 28S/25S ribosomal RNA [K01982]
  122018354: large subunit 28S/25S ribosomal RNA [K01982]
  122018357: large subunit 5S ribosomal RNA [K01981]
  122018358: large subunit 5S ribosomal RNA [K01981]
  122018359: large subunit 5S ribosomal RNA [K01981]
  122018360: large subunit 5S ribosomal RNA [K01981]
  122018361: large subunit 5S ribosomal RNA [K01981]
  122018362: large subunit 5S ribosomal RNA [K01981]
  122018363: large subunit 5S ribosomal RNA [K01981]
  122018364: large subunit 5S ribosomal RNA [K01981]
  122018365: large subunit 5S ribosomal RNA [K01981]
  122018366: large subunit 5S ribosomal RNA [K01981]
  122018368: large subunit 5S ribosomal RNA [K01981]
  122018369: large subunit 5S ribosomal RNA [K01981]
  122018370: large subunit 5S ribosomal RNA [K01981]
  122018371: large subunit 5S ribosomal RNA [K01981]
  122018372: large subunit 5S ribosomal RNA [K01981]
  122018490: small subunit ribosomal protein S6e [K02991]
  122018571: large subunit ribosomal protein L30 [K02907]
  122018627: small subunit ribosomal protein S16e [K02960]
  122018864: large subunit ribosomal protein L26e [K02898]
  122019316: large subunit ribosomal protein LP2 [K02943]
  122019933: large subunit ribosomal protein L23 [K02892]
  122019972: small subunit ribosomal protein S25e [K02975]
  122020122: large subunit ribosomal protein L18Ae [K02882]
  122020239: large subunit ribosomal protein L27 [K02899]
  122020274: small subunit ribosomal protein S16e [K02960]
  122020291: large subunit ribosomal protein L18 [K02881]
  122020325: large subunit ribosomal protein L3e [K02925]
  122020449: small subunit ribosomal protein S25e [K02975]
  122020594: large subunit ribosomal protein L18 [K02881]
  122020746: large subunit ribosomal protein L10 [K02864]
  122021166: large subunit ribosomal protein L15 [K02876]
  122021224: large subunit ribosomal protein LP0 [K02941]
  122021325: large subunit ribosomal protein LP2 [K02943]
  122021423: large subunit ribosomal protein L6e [K02934]
  122021431: large subunit ribosomal protein L7e [K02937]
  122021536: large subunit ribosomal protein L7/L12 [K02935]
  122021584: small subunit ribosomal protein S20e [K02969]
  122021594: large subunit ribosomal protein L23Ae [K02893]
  122021665: small subunit ribosomal protein S16e [K02960]
  122021696: large subunit ribosomal protein L25 [K02897]
  122021700: large subunit ribosomal protein LP2 [K02943]
  122021745: large subunit ribosomal protein L32e [K02912]
  122021746: small subunit ribosomal protein S6e [K02991]
  122021772: large subunit ribosomal protein L24e [K02896]
  122021838: small subunit ribosomal protein S17e [K02962]
  122021853: large subunit ribosomal protein L26e [K02898]
  122021855: large subunit ribosomal protein L15e [K02877]
  122021877: large subunit ribosomal protein L18 [K02881]
  122021913: small subunit ribosomal protein S5e [K02989]
  122021922: small subunit ribosomal protein S15Ae [K02957]
  122021929: small subunit ribosomal protein S21e [K02971]
  122021992: large subunit 5S ribosomal RNA [K01981]
  122022287: large subunit ribosomal protein L18 [K02881]
  122022384: small subunit ribosomal protein S14e [K02955]
  122022728: large subunit ribosomal protein L27 [K02899]
  122022752: small subunit ribosomal protein S20e [K02969]
  122023073: large subunit ribosomal protein LP2 [K02943]
  122023117: large subunit ribosomal protein LP2 [K02943]
  122023271: small subunit ribosomal protein S4e [K02987]
  122023485: large subunit ribosomal protein L3e [K02925]
  122023625: small subunit ribosomal protein S13e [K02953]
  122023689: large subunit ribosomal protein L25 [K02897]
  122023731: large subunit ribosomal protein L37e [K02922]
  122023777: small subunit ribosomal protein S16e [K02960]
  122023875: large subunit ribosomal protein L23 [K02892]
  122023914: large subunit ribosomal protein L18Ae [K02882]
  122023955: large subunit ribosomal protein L27 [K02899]
  122024036: small subunit ribosomal protein S21e [K02971]
  122024206: large subunit ribosomal protein L18e [K02883]
  122024215: small subunit ribosomal protein S4e [K02987]
  122024226: small subunit ribosomal protein S6e [K02991]
  122024668: small subunit ribosomal protein S28e [K02979]
  122024677: small subunit ribosomal protein S28e [K02979]
  122024707: large subunit ribosomal protein L15 [K02876]
  122024924: large subunit ribosomal protein LP0 [K02941]
  122025018: large subunit ribosomal protein L7/L12 [K02935]
  122025121: large subunit ribosomal protein L10 [K02864]
  122025158: small subunit ribosomal protein S9e [K02997]
  122025164: large subunit ribosomal protein L7e [K02937]
  122025234: large subunit ribosomal protein L15e [K02877]
  122025245: small subunit ribosomal protein S20e [K02969]
  122025285: large subunit ribosomal protein L26e [K02898]
  122025386: small subunit ribosomal protein S6e [K02991]
  122025407: large subunit ribosomal protein L6e [K02934]
  122025486: large subunit ribosomal protein LP2 [K02943]
  122025498: large subunit ribosomal protein L23Ae [K02893]
  122025536: small subunit ribosomal protein S25e [K02975]
  122025543: small subunit ribosomal protein S25e [K02975]
  122025546: large subunit ribosomal protein L32e [K02912]
  122025616: large subunit ribosomal protein LP2 [K02943]
  122025638: small subunit ribosomal protein S16e [K02960]
  122025642: large subunit ribosomal protein L18 [K02881]
  122025651: large subunit ribosomal protein L24e [K02896]
  122025653: small subunit ribosomal protein S17e [K02962]
  122025654: large subunit ribosomal protein L26e [K02898]
  122025705: large subunit ribosomal protein L18 [K02881]
  122025714: small subunit ribosomal protein S5e [K02989]
  122025753: large subunit ribosomal protein L30 [K02907]
  122025763: small subunit ribosomal protein S15Ae [K02957]
  122026083: small subunit ribosomal protein S26e [K02976]
  122026458: small subunit ribosomal protein S26e [K02976]
  122026461: large subunit ribosomal protein LP2 [K02943]
  122026475: large subunit ribosomal protein L9e [K02940]
  122026487: large subunit ribosomal protein L7/L12 [K02935]
  122026501: large subunit ribosomal protein L7/L12 [K02935]
  122026793: large subunit ribosomal protein LP2 [K02943]
  122026872: large subunit ribosomal protein L9 [K02939]
  122026954: large subunit ribosomal protein L6 [K02933]
  122027021: small subunit ribosomal protein S19e [K02966]
  122027146: large subunit ribosomal protein L7/L12 [K02935]
  122027293: large subunit ribosomal protein L28e [K02903]
  122027457: large subunit ribosomal protein L31e [K02910]
  122027639: small subunit ribosomal protein S8e [K02995]
  122028065: small subunit ribosomal protein S3Ae [K02984]
  122028123: small subunit ribosomal protein S19e [K02966]
  122028156: large subunit ribosomal protein L17 [K02879]
  122028246: ubiquitin-large subunit ribosomal protein L40e [K02927]
  122028292: large subunit 5.8S ribosomal RNA [K01986]
  122028304: large subunit 5.8S ribosomal RNA [K01986]
  122028433: small subunit 18S ribosomal RNA [K01979]
  122028435: large subunit 28S/25S ribosomal RNA [K01982]
  122028437: large subunit 28S/25S ribosomal RNA [K01982]
  122028467: large subunit 5.8S ribosomal RNA [K01986]
  122028578: small subunit ribosomal protein S26e [K02976]
  122028665: small subunit ribosomal protein S19e [K02966]
  122028887: guanine nucleotide-binding protein subunit beta-like protein A [K14753]
  122029033: large subunit ribosomal protein LP0 [K02941]
  122029267: large subunit ribosomal protein L37Ae [K02921]
  122029303: small subunit ribosomal protein S15e [K02958]
  122029378: large subunit ribosomal protein L9 [K02939]
  122029588: ubiquitin-large subunit ribosomal protein L40e [K02927]
  122029671: small subunit ribosomal protein S10e [K02947]
  122029974: small subunit ribosomal protein S8e [K02995]
  122030136: small subunit ribosomal protein S3Ae [K02984]
  122030149: large subunit ribosomal protein L39e [K02924]
  122030211: large subunit ribosomal protein L31e [K02910]
  122030231: large subunit ribosomal protein L17 [K02879]
  122030327: small subunit ribosomal protein S3Ae [K02984]
  122030335: large subunit ribosomal protein L27e [K02901]
  122030447: large subunit ribosomal protein L28e [K02903]
  122030619: large subunit 5S ribosomal RNA [K01981]
  122030763: large subunit 5.8S ribosomal RNA [K01986]
  122030815: small subunit ribosomal protein S26e [K02976]
  122030818: large subunit ribosomal protein L44e [K02929]
  122031070: small subunit ribosomal protein S6e [K02991]
  122031172: ubiquitin-large subunit ribosomal protein L40e [K02927]
  122031195: small subunit ribosomal protein S23 [K17402]
  122031276: large subunit ribosomal protein LP2 [K02943]
  122031288: large subunit ribosomal protein LP2 [K02943]
  122031305: large subunit ribosomal protein L54 [K17435]
  122031342: small subunit ribosomal protein S7e [K02993]
  122031378: small subunit ribosomal protein S7e [K02993]
  122031381: small subunit ribosomal protein S7e [K02993]
  122031392: large subunit ribosomal protein LP2 [K02943]
  122031419: large subunit ribosomal protein L9e [K02940]
  122031632: 30S ribosomal protein S31/Thx [K19033]
  122031746: small subunit ribosomal protein S33 [K17411]
  122031883: large subunit ribosomal protein L7/L12 [K02935]
  122032201: small subunit ribosomal protein S35 [K17413]
  122032424: small subunit ribosomal protein S8e [K02995]
  122032439: small subunit ribosomal protein S19e [K02966]
  122032501: small subunit ribosomal protein S19e [K02966]
  122032577: small subunit ribosomal protein S5e [K02989]
  122032619: large subunit ribosomal protein L15 [K02876]
  122032666: small subunit ribosomal protein S21 [K02970]
  122032669: large subunit ribosomal protein L53 [K17434]
  122032685: large subunit ribosomal protein L28e [K02903]
  122032775: large subunit ribosomal protein L10e [K02866]
  122032829: large subunit ribosomal protein L31e [K02910]
  122032843: small subunit ribosomal protein S7e [K02993]
  122032915: small subunit ribosomal protein S11e [K02949]
  122032966: large subunit 5S ribosomal RNA [K01981]
  122032967: large subunit 5S ribosomal RNA [K01981]
  122032968: large subunit 5S ribosomal RNA [K01981]
  122032969: large subunit 5S ribosomal RNA [K01981]
  122032970: large subunit 5S ribosomal RNA [K01981]
  122032971: large subunit 5S ribosomal RNA [K01981]
  122032972: large subunit 5S ribosomal RNA [K01981]
  122032973: large subunit 5S ribosomal RNA [K01981]
  122032975: large subunit 5S ribosomal RNA [K01981]
  122032976: large subunit 5S ribosomal RNA [K01981]
  122032977: large subunit 5S ribosomal RNA [K01981]
  122032978: large subunit 5S ribosomal RNA [K01981]
  122032979: large subunit 5S ribosomal RNA [K01981]
  122032980: large subunit 5S ribosomal RNA [K01981]
  122032981: large subunit 5S ribosomal RNA [K01981]
  122032982: large subunit 5S ribosomal RNA [K01981]
  122032983: large subunit 5S ribosomal RNA [K01981]
  122032984: large subunit 5S ribosomal RNA [K01981]
  122032985: large subunit 5S ribosomal RNA [K01981]
  122032986: large subunit 5S ribosomal RNA [K01981]
  122032987: large subunit 5S ribosomal RNA [K01981]
  122032988: large subunit 5S ribosomal RNA [K01981]
  122032989: large subunit 5S ribosomal RNA [K01981]
  122032991: large subunit 5S ribosomal RNA [K01981]
  122032992: large subunit 5S ribosomal RNA [K01981]
  122032993: large subunit 5S ribosomal RNA [K01981]
  122032994: large subunit 5S ribosomal RNA [K01981]
  122032995: large subunit 5S ribosomal RNA [K01981]
  122032996: large subunit 5S ribosomal RNA [K01981]
  122032997: large subunit 5S ribosomal RNA [K01981]
  122032998: large subunit 5S ribosomal RNA [K01981]
  122032999: large subunit 5S ribosomal RNA [K01981]
  122033000: large subunit 5S ribosomal RNA [K01981]
  122033001: large subunit 5S ribosomal RNA [K01981]
  122033002: large subunit 5S ribosomal RNA [K01981]
  122033003: large subunit 5S ribosomal RNA [K01981]
  122033004: large subunit 5S ribosomal RNA [K01981]
  122033005: large subunit 5S ribosomal RNA [K01981]
  122033006: large subunit 5S ribosomal RNA [K01981]
  122033007: large subunit 5S ribosomal RNA [K01981]
  122033008: large subunit 5S ribosomal RNA [K01981]
  122033009: large subunit 5S ribosomal RNA [K01981]
  122033010: large subunit 5S ribosomal RNA [K01981]
  122033011: large subunit 5S ribosomal RNA [K01981]
  122033012: large subunit 5S ribosomal RNA [K01981]
  122033013: large subunit 5S ribosomal RNA [K01981]
  122033014: large subunit 5S ribosomal RNA [K01981]
  122033018: large subunit 5S ribosomal RNA [K01981]
  122033030: large subunit 5S ribosomal RNA [K01981]
  122033031: large subunit 5S ribosomal RNA [K01981]
  122033032: large subunit 5S ribosomal RNA [K01981]
  122033040: large subunit 5S ribosomal RNA [K01981]
  122033051: large subunit 5S ribosomal RNA [K01981]
  122033058: large subunit 5S ribosomal RNA [K01981]
  122033064: large subunit 5S ribosomal RNA [K01981]
  122033076: large subunit 5S ribosomal RNA [K01981]
  122033087: large subunit 5S ribosomal RNA [K01981]
  122033100: large subunit 5S ribosomal RNA [K01981]
  122033112: large subunit 5S ribosomal RNA [K01981]
  122033123: large subunit 5S ribosomal RNA [K01981]
  122033135: large subunit 5S ribosomal RNA [K01981]
  122033147: large subunit 5S ribosomal RNA [K01981]
  122033159: large subunit 5S ribosomal RNA [K01981]
  122033171: large subunit 5S ribosomal RNA [K01981]
  122033177: large subunit 5S ribosomal RNA [K01981]
  122033183: large subunit 5S ribosomal RNA [K01981]
  122033195: large subunit 5S ribosomal RNA [K01981]
  122033206: large subunit 5S ribosomal RNA [K01981]
  122033217: large subunit 5S ribosomal RNA [K01981]
  122033226: large subunit 5S ribosomal RNA [K01981]
  122033228: large subunit 5S ribosomal RNA [K01981]
  122033229: large subunit 5S ribosomal RNA [K01981]
  122033230: large subunit 5S ribosomal RNA [K01981]
  122033231: large subunit 5S ribosomal RNA [K01981]
  122033232: large subunit 5S ribosomal RNA [K01981]
  122033233: large subunit 5S ribosomal RNA [K01981]
  122033234: large subunit 5S ribosomal RNA [K01981]
  122033235: large subunit 5S ribosomal RNA [K01981]
  122033236: large subunit 5S ribosomal RNA [K01981]
  122033237: large subunit 5S ribosomal RNA [K01981]
  122033239: large subunit 5S ribosomal RNA [K01981]
  122033240: large subunit 5S ribosomal RNA [K01981]
  122033241: large subunit 5S ribosomal RNA [K01981]
  122033242: large subunit 5S ribosomal RNA [K01981]
  122033243: large subunit 5S ribosomal RNA [K01981]
  122033244: large subunit 5S ribosomal RNA [K01981]
  122033245: large subunit 5S ribosomal RNA [K01981]
  122033246: large subunit 5S ribosomal RNA [K01981]
  122033247: large subunit 5S ribosomal RNA [K01981]
  122033248: large subunit 5S ribosomal RNA [K01981]
  122033249: large subunit 5S ribosomal RNA [K01981]
  122033250: large subunit 5S ribosomal RNA [K01981]
  122033328: small subunit ribosomal protein S26e [K02976]
  122033345: large subunit ribosomal protein L44e [K02929]
  122033582: small subunit ribosomal protein S35 [K17413]
  122033589: large subunit ribosomal protein L7/L12 [K02935]
  122033627: ubiquitin-large subunit ribosomal protein L40e [K02927]
  122033699: small subunit ribosomal protein S23 [K17402]
  122033824: large subunit ribosomal protein L54 [K17435]
  122033852: large subunit ribosomal protein LP2 [K02943]
  122033988: small subunit ribosomal protein S15e [K02958]
  122034182: small subunit ribosomal protein S6e [K02991]
  122034320: large subunit ribosomal protein L53 [K17434]
  122034464: small subunit ribosomal protein S33 [K17411]
  122034582: small subunit ribosomal protein S2 [K02967]
  122034875: small subunit ribosomal protein S13e [K02953]
  122034951: small subunit ribosomal protein S8e [K02995]
  122035002: small subunit ribosomal protein S21 [K02970]
  122035052: small subunit ribosomal protein S2 [K02967]
  122035067: large subunit ribosomal protein L15 [K02876]
  122035177: large subunit ribosomal protein L28e [K02903]
  122035231: large subunit ribosomal protein L10e [K02866]
  122035380: small subunit ribosomal protein S11e [K02949]
  122035398: large subunit 5S ribosomal RNA [K01981]
  122035399: large subunit 5S ribosomal RNA [K01981]
  122035400: large subunit 5S ribosomal RNA [K01981]
  122035401: large subunit 5S ribosomal RNA [K01981]
  122035402: large subunit 5S ribosomal RNA [K01981]
  122035403: large subunit 5S ribosomal RNA [K01981]
  122035404: large subunit 5S ribosomal RNA [K01981]
  122035405: large subunit 5S ribosomal RNA [K01981]
  122035406: large subunit 5S ribosomal RNA [K01981]
  122035407: large subunit 5S ribosomal RNA [K01981]
  122035408: large subunit 5S ribosomal RNA [K01981]
  122035409: large subunit 5S ribosomal RNA [K01981]
  122035410: large subunit 5S ribosomal RNA [K01981]
  122035411: large subunit 5S ribosomal RNA [K01981]
  122035412: large subunit 5S ribosomal RNA [K01981]
  122035413: large subunit 5S ribosomal RNA [K01981]
  122035414: large subunit 5S ribosomal RNA [K01981]
  122035415: large subunit 5S ribosomal RNA [K01981]
  122035416: large subunit 5S ribosomal RNA [K01981]
  122035417: large subunit 5S ribosomal RNA [K01981]
  122035418: large subunit 5S ribosomal RNA [K01981]
  122035419: large subunit 5S ribosomal RNA [K01981]
  122035420: large subunit 5S ribosomal RNA [K01981]
  122035421: large subunit 5S ribosomal RNA [K01981]
  122035422: large subunit 5S ribosomal RNA [K01981]
  122035423: large subunit 5S ribosomal RNA [K01981]
  122035424: large subunit 5S ribosomal RNA [K01981]
  122035425: large subunit 5S ribosomal RNA [K01981]
  122035426: large subunit 5S ribosomal RNA [K01981]
  122035427: large subunit 5S ribosomal RNA [K01981]
  122035428: large subunit 5S ribosomal RNA [K01981]
  122035429: large subunit 5S ribosomal RNA [K01981]
  122035431: large subunit 5S ribosomal RNA [K01981]
  122035432: large subunit 5S ribosomal RNA [K01981]
  122035433: large subunit 5S ribosomal RNA [K01981]
  122035434: large subunit 5S ribosomal RNA [K01981]
  122035435: large subunit 5S ribosomal RNA [K01981]
  122035436: large subunit 5S ribosomal RNA [K01981]
  122035437: large subunit 5S ribosomal RNA [K01981]
  122035438: large subunit 5S ribosomal RNA [K01981]
  122035439: large subunit 5S ribosomal RNA [K01981]
  122035440: large subunit 5S ribosomal RNA [K01981]
  122035449: large subunit 5S ribosomal RNA [K01981]
  122035450: large subunit 5S ribosomal RNA [K01981]
  122035451: large subunit 5S ribosomal RNA [K01981]
  122035463: large subunit 5S ribosomal RNA [K01981]
  122035474: large subunit 5S ribosomal RNA [K01981]
  122035486: large subunit 5S ribosomal RNA [K01981]
  122035492: large subunit 5S ribosomal RNA [K01981]
  122035499: large subunit 5S ribosomal RNA [K01981]
  122035510: large subunit 5S ribosomal RNA [K01981]
  122035521: large subunit 5S ribosomal RNA [K01981]
  122035533: large subunit 5S ribosomal RNA [K01981]
  122035544: large subunit 5S ribosomal RNA [K01981]
  122035556: large subunit 5S ribosomal RNA [K01981]
  122035568: large subunit 5S ribosomal RNA [K01981]
  122035580: large subunit 5S ribosomal RNA [K01981]
  122035591: large subunit 5S ribosomal RNA [K01981]
  122035603: large subunit 5S ribosomal RNA [K01981]
  122035610: large subunit 5S ribosomal RNA [K01981]
  122035616: large subunit 5S ribosomal RNA [K01981]
  122035625: small subunit ribosomal protein S29e [K02980]
  122035628: large subunit 5S ribosomal RNA [K01981]
  122035638: large subunit 5S ribosomal RNA [K01981]
  122035640: large subunit 5S ribosomal RNA [K01981]
  122035642: large subunit 5S ribosomal RNA [K01981]
  122035643: large subunit 5S ribosomal RNA [K01981]
  122035644: large subunit 5S ribosomal RNA [K01981]
  122035645: large subunit 5S ribosomal RNA [K01981]
  122035646: large subunit 5S ribosomal RNA [K01981]
  122035647: large subunit 5S ribosomal RNA [K01981]
  122035648: large subunit 5S ribosomal RNA [K01981]
  122035649: large subunit 5S ribosomal RNA [K01981]
  122035650: large subunit 5S ribosomal RNA [K01981]
  122035651: large subunit 5S ribosomal RNA [K01981]
  122035653: large subunit 5S ribosomal RNA [K01981]
  122035654: large subunit 5S ribosomal RNA [K01981]
  122035655: large subunit 5S ribosomal RNA [K01981]
  122035656: large subunit 5S ribosomal RNA [K01981]
  122035657: large subunit 5S ribosomal RNA [K01981]
  122035658: large subunit 5S ribosomal RNA [K01981]
  122035659: large subunit 5S ribosomal RNA [K01981]
  122035660: large subunit 5S ribosomal RNA [K01981]
  122035661: large subunit 5S ribosomal RNA [K01981]
  122035662: large subunit 5S ribosomal RNA [K01981]
  122035663: large subunit 5S ribosomal RNA [K01981]
  122035664: large subunit 5S ribosomal RNA [K01981]
  122035665: large subunit 5S ribosomal RNA [K01981]
  122035711: small subunit ribosomal protein S29e [K02980]
  122035778: large subunit ribosomal protein L23e [K02894]
  122035877: small subunit ribosomal protein S20e [K02969]
  122036160: large subunit ribosomal protein L5e [K02932]
  122036192: large subunit ribosomal protein L4 [K02926]
  122036252: small subunit ribosomal protein S20e [K02969]
  122036380: large subunit ribosomal protein L29e [K02905]
  122036451: large subunit ribosomal protein L32 [K02911]
  122036496: small subunit ribosomal protein S20 [K02968]
  122036511: small subunit ribosomal protein S17e [K02962]
  122036578: large subunit ribosomal protein L35 [K02916]
  122036712: large subunit ribosomal protein LP2 [K02943]
  122036800: large subunit 5.8S ribosomal RNA [K01986]
  122036802: large subunit 28S/25S ribosomal RNA [K01982]
  122036890: ubiquitin-40S ribosomal protein S27a [K02977]
  122036941: large subunit 5S ribosomal RNA [K01981]
  122036942: large subunit 5S ribosomal RNA [K01981]
  122036943: large subunit 5S ribosomal RNA [K01981]
  122036944: large subunit 5S ribosomal RNA [K01981]
  122036945: large subunit 5S ribosomal RNA [K01981]
  122036946: large subunit 5S ribosomal RNA [K01981]
  122036947: large subunit 5S ribosomal RNA [K01981]
  122036948: large subunit 5S ribosomal RNA [K01981]
  122036949: large subunit 5S ribosomal RNA [K01981]
  122036950: large subunit 5S ribosomal RNA [K01981]
  122036951: large subunit 5S ribosomal RNA [K01981]
  122036952: large subunit 5S ribosomal RNA [K01981]
  122036953: large subunit 5S ribosomal RNA [K01981]
  122036954: large subunit 5S ribosomal RNA [K01981]
  122036955: large subunit 5S ribosomal RNA [K01981]
  122036956: large subunit 5S ribosomal RNA [K01981]
  122036957: large subunit 5S ribosomal RNA [K01981]
  122036958: large subunit 5S ribosomal RNA [K01981]
  122036959: large subunit 5S ribosomal RNA [K01981]
  122036960: large subunit 5S ribosomal RNA [K01981]
  122036961: large subunit 5S ribosomal RNA [K01981]
  122036962: large subunit 5S ribosomal RNA [K01981]
  122037053: small subunit ribosomal protein S20e [K02969]
  122037114: small subunit ribosomal protein S20e [K02969]
  122037131: large subunit 5.8S ribosomal RNA [K01986]
  122037132: large subunit 5.8S ribosomal RNA [K01986]
  122037133: large subunit 5.8S ribosomal RNA [K01986]
  122037134: large subunit 5.8S ribosomal RNA [K01986]
  122037135: large subunit 5.8S ribosomal RNA [K01986]
  122037136: small subunit 18S ribosomal RNA [K01979]
  122037137: small subunit 18S ribosomal RNA [K01979]
  122037138: small subunit 18S ribosomal RNA [K01979]
  122037139: small subunit 18S ribosomal RNA [K01979]
  122037140: small subunit 18S ribosomal RNA [K01979]
  122037141: small subunit 18S ribosomal RNA [K01979]
  122037142: large subunit 5.8S ribosomal RNA [K01986]
  122037143: small subunit 18S ribosomal RNA [K01979]
  122037144: small subunit 18S ribosomal RNA [K01979]
  122037145: small subunit 18S ribosomal RNA [K01979]
  122037146: large subunit 28S/25S ribosomal RNA [K01982]
  122037147: large subunit 28S/25S ribosomal RNA [K01982]
  122037148: large subunit 28S/25S ribosomal RNA [K01982]
  122037149: large subunit 28S/25S ribosomal RNA [K01982]
  122037150: large subunit 28S/25S ribosomal RNA [K01982]
  122037151: large subunit 28S/25S ribosomal RNA [K01982]
  122037152: large subunit 28S/25S ribosomal RNA [K01982]
  122037155: large subunit 5.8S ribosomal RNA [K01986]
  122037156: large subunit 28S/25S ribosomal RNA [K01982]
  122037157: large subunit 28S/25S ribosomal RNA [K01982]
  122037158: large subunit 5.8S ribosomal RNA [K01986]
  122037159: large subunit 5.8S ribosomal RNA [K01986]
  122037179: large subunit ribosomal protein L21e [K02889]
  122037262: large subunit ribosomal protein L12e [K02870]
  122037346: small subunit ribosomal protein S5 [K02988]
  122037402: small subunit ribosomal protein S14e [K02955]
  122037448: small subunit ribosomal protein S24e [K02974]
  122037462: small subunit ribosomal protein SAe [K02998]
  122037471: large subunit ribosomal protein L31 [K02909]
  122037479: large subunit ribosomal protein L13Ae [K02872]
  122037592: small subunit ribosomal protein S6 [K02990]
  122037594: small subunit ribosomal protein S4 [K02986]
  122037626: large subunit ribosomal protein L17 [K02879]
  122037651: small subunit ribosomal protein S7 [K02992]
  122037757: large subunit ribosomal protein L7/L12 [K02935]
  122037766: small subunit ribosomal protein S5 [K02988]
  122037907: large subunit ribosomal protein L4e [K02930]
  122037924: large subunit ribosomal protein L32 [K02911]
  122037946: large subunit ribosomal protein L18Ae [K02882]
  122037951: large subunit ribosomal protein LP1 [K02942]
  122038024: small subunit ribosomal protein S10e [K02947]
  122038062: small subunit ribosomal protein S10 [K02946]
  122038077: large subunit ribosomal protein L27e [K02901]
  122038125: large subunit ribosomal protein L14e [K02875]
  122038329: small subunit ribosomal protein S3e [K02985]
  122038403: large subunit ribosomal protein L27e [K02901]
  122038450: large subunit ribosomal protein L8e [K02938]
  122038536: large subunit ribosomal protein L7e [K02937]
  122038589: small subunit ribosomal protein S15Ae [K02957]
  122038594: large subunit ribosomal protein L35e [K02918]
  122038796: small subunit ribosomal protein S3e [K02985]
  122038862: small subunit ribosomal protein S15e [K02958]
  122038871: small subunit ribosomal protein S11e [K02949]
  122040235: small subunit ribosomal protein S15Ae [K02957]
  122040365: large subunit ribosomal protein L29e [K02905]
  122040487: small subunit ribosomal protein S7e [K02993]
  122040525: large subunit ribosomal protein L36e [K02920]
  122040547: large subunit ribosomal protein L47 [K17428]
  122040609: large subunit ribosomal protein L4e [K02930]
  122040628: small subunit ribosomal protein S12e [K02951]
  122040692: large subunit ribosomal protein LP2 [K02943]
  122040706: large subunit ribosomal protein L35Ae [K02917]
  122040811: small subunit ribosomal protein S25e [K02975]
  122040821: large subunit ribosomal protein L34e [K02915]
  122040896: small subunit ribosomal protein S7e [K02993]
  122040946: large subunit ribosomal protein L22e [K02891]
  122041026: small subunit ribosomal protein S1 [K02945]
  122041171: large subunit ribosomal protein L11e [K02868]
  122041332: large subunit ribosomal protein L26e [K02898]
  122041504: large subunit ribosomal protein L10 [K02864]
  122041524: large subunit ribosomal protein LP3 [K28397]
  122041528: large subunit ribosomal protein L39e [K02924]
  122041542: large subunit ribosomal protein L35e [K02918]
  122041616: large subunit ribosomal protein L35e [K02918]
  122041617: large subunit ribosomal protein L35e [K02918]
  122041658: small subunit ribosomal protein SAe [K02998]
  122041795: small subunit ribosomal protein S4e [K02987]
  122041912: small subunit ribosomal protein S5e [K02989]
  122042234: small subunit ribosomal protein S2e [K02981]
  122042297: large subunit ribosomal protein L19e [K02885]
  122042538: large subunit ribosomal protein L23Ae [K02893]
  122042566: small subunit ribosomal protein S18e [K02964]
  122042797: large subunit ribosomal protein L37Ae [K02921]
  122043009: large subunit ribosomal protein L27Ae [K02900]
  122043074: small subunit ribosomal protein S10e [K02947]
  122043227: 30S ribosomal protein S31/Thx [K19033]
  122043381: small subunit ribosomal protein S19e [K02966]
  122043685: large subunit ribosomal protein L12e [K02870]
  122043690: large subunit ribosomal protein L9e [K02940]
  122043769: small subunit ribosomal protein S21e [K02971]
  122044362: small subunit ribosomal protein S30e [K02983]
  122044471: large subunit 5S ribosomal RNA [K01981]
  122044488: large subunit 5.8S ribosomal RNA [K01986]
  122044588: large subunit 5S ribosomal RNA [K01981]
  122045010: small subunit ribosomal protein S7e [K02993]
  122045059: large subunit ribosomal protein L36e [K02920]
  122045074: large subunit ribosomal protein L47 [K17428]
  122045136: large subunit ribosomal protein L4e [K02930]
  122045153: small subunit ribosomal protein S12e [K02951]
  122045247: large subunit ribosomal protein L35Ae [K02917]
  122045307: small subunit ribosomal protein S25e [K02975]
  122045336: large subunit ribosomal protein L34e [K02915]
  122045405: small subunit ribosomal protein S7e [K02993]
  122045452: large subunit ribosomal protein L22e [K02891]
  122045538: small subunit ribosomal protein S1 [K02945]
  122045672: large subunit ribosomal protein L11e [K02868]
  122045826: large subunit ribosomal protein L26e [K02898]
  122045907: small subunit ribosomal protein SAe [K02998]
  122046012: large subunit ribosomal protein L10 [K02864]
  122046035: large subunit ribosomal protein LP3 [K28397]
  122046041: large subunit ribosomal protein L39e [K02924]
  122046056: large subunit ribosomal protein L35e [K02918]
  122046136: large subunit ribosomal protein L35e [K02918]
  122046138: large subunit ribosomal protein L35e [K02918]
  122046182: small subunit ribosomal protein SAe [K02998]
  122046319: small subunit ribosomal protein S4e [K02987]
  122046355: large subunit ribosomal protein L35e [K02918]
  122046438: small subunit ribosomal protein S5e [K02989]
  122046763: small subunit ribosomal protein S2e [K02981]
  122046813: large subunit ribosomal protein L19e [K02885]
  122047053: large subunit ribosomal protein L23Ae [K02893]
  122047056: large subunit ribosomal protein L36e [K02920]
  122047082: small subunit ribosomal protein S18e [K02964]
  122047315: large subunit ribosomal protein L37Ae [K02921]
  122047494: small subunit ribosomal protein S15Ae [K02957]
  122047510: large subunit ribosomal protein L27Ae [K02900]
  122047574: small subunit ribosomal protein S10e [K02947]
  122047640: large subunit ribosomal protein L22e [K02891]
  122047649: large subunit ribosomal protein L22e [K02891]
  122047749: 30S ribosomal protein S31/Thx [K19033]
  122047904: small subunit ribosomal protein S19e [K02966]
  122048459: small subunit ribosomal protein S26e [K02976]
  122048495: large subunit ribosomal protein LP0 [K02941]
  122048936: small subunit ribosomal protein S30e [K02983]
  122049566: 50S ribosomal protein 6 [K19035]
  122049718: large subunit 5S ribosomal RNA [K01981]
  122049835: large subunit 5S ribosomal RNA [K01981]
  122050668: small subunit ribosomal protein S18e [K02964]
  122050958: small subunit ribosomal protein S26e [K02976]
  122051142: large subunit ribosomal protein LP2 [K02943]
  122051309: small subunit ribosomal protein S17 [K02961]
  122051316: large subunit ribosomal protein L7/L12 [K02935]
  122051339: small subunit ribosomal protein S5e [K02989]
  122051423: small subunit ribosomal protein S9e [K02997]
  122051501: large subunit ribosomal protein L37Ae [K02921]
  122051618: large subunit ribosomal protein L23e [K02894]
  122051730: large subunit ribosomal protein L15e [K02877]
  122051789: 30S ribosomal protein 3 [K19032]
  122051822: ubiquitin-40S ribosomal protein S27a-like [K02977]
  122051961: large subunit ribosomal protein L21e [K02889]
  122052096: large subunit ribosomal protein L17e [K02880]
  122052208: small subunit ribosomal protein S24e [K02974]
  122052250: large subunit ribosomal protein L37e [K02922]
  122052320: small subunit ribosomal protein S17 [K02961]
  122052414: small subunit ribosomal protein S21e [K02971]
  122052428: large subunit ribosomal protein L23Ae [K02893]
  122052443: small subunit ribosomal protein S18e [K02964]
  122052460: large subunit ribosomal protein L15e [K02877]
  122052512: large subunit ribosomal protein L46 [K17427]
  122052527: large subunit ribosomal protein L25 [K02897]
  122052583: large subunit ribosomal protein L24e [K02896]
  122052601: large subunit ribosomal protein L7/L12 [K02935]
  122052667: large subunit ribosomal protein L7e [K02937]
  122052683: large subunit ribosomal protein L6e [K02934]
  122052688: small subunit ribosomal protein S33 [K17411]
  122052812: large subunit ribosomal protein L14e [K02875]
  122052851: small subunit ribosomal protein S29 [K17408]
  122052961: large subunit ribosomal protein L12e [K02870]
  122052982: small subunit ribosomal protein S15e [K02958]
  122052990: small subunit ribosomal protein S11e [K02949]
  122053068: small subunit ribosomal protein S27e [K02978]
  122053079: large subunit ribosomal protein L3e [K02925]
  122053081: large subunit ribosomal protein L3e [K02925]
  122053120: large subunit ribosomal protein L22 [K02890]
  122053233: small subunit ribosomal protein S30e [K02983]
  122053341: small subunit ribosomal protein S14e [K02955]
  122053797: large subunit ribosomal protein L43 [K17424]
  122053883: large subunit ribosomal protein L27 [K02899]
  122053946: large subunit ribosomal protein LP2 [K02943]
  122054251: large subunit 5S ribosomal RNA [K01981]
  122054257: large subunit 5S ribosomal RNA [K01981]
  122054269: large subunit 5S ribosomal RNA [K01981]
  122054282: large subunit 5S ribosomal RNA [K01981]
  122054293: large subunit 5S ribosomal RNA [K01981]
  122054305: large subunit 5S ribosomal RNA [K01981]
  122054317: large subunit 5S ribosomal RNA [K01981]
  122054328: large subunit 5S ribosomal RNA [K01981]
  122054340: large subunit 5S ribosomal RNA [K01981]
  122054361: small subunit ribosomal protein S4e [K02987]
  122054364: large subunit 5S ribosomal RNA [K01981]
  122054370: large subunit 5S ribosomal RNA [K01981]
  122054376: large subunit 5S ribosomal RNA [K01981]
  122054388: large subunit 5S ribosomal RNA [K01981]
  122054399: large subunit 5S ribosomal RNA [K01981]
  122054410: large subunit 5S ribosomal RNA [K01981]
  122054421: large subunit 5S ribosomal RNA [K01981]
  122054432: large subunit 5S ribosomal RNA [K01981]
  122054445: large subunit 5S ribosomal RNA [K01981]
  122054456: large subunit 5S ribosomal RNA [K01981]
  122054467: large subunit 5S ribosomal RNA [K01981]
  122054479: large subunit 5S ribosomal RNA [K01981]
  122054485: large subunit 5S ribosomal RNA [K01981]
  122054491: large subunit 5S ribosomal RNA [K01981]
  122054502: large subunit 5S ribosomal RNA [K01981]
  122054514: large subunit 5S ribosomal RNA [K01981]
  122054554: large subunit 5S ribosomal RNA [K01981]
  122054565: large subunit 5S ribosomal RNA [K01981]
  122054909: small subunit ribosomal protein S13e [K02953]
  122054946: small subunit ribosomal protein S21e [K02971]
  122054960: small subunit ribosomal protein S5e [K02989]
  122055284: large subunit ribosomal protein L4 [K02926]
  122055317: large subunit ribosomal protein L5e [K02932]
  122055359: large subunit ribosomal protein L13e [K02873]
  122055481: small subunit ribosomal protein S20e [K02969]
  122055485: large subunit ribosomal protein L18e [K02883]
  122055494: small subunit ribosomal protein S4e [K02987]
  122055533: small subunit ribosomal protein S26e [K02976]
  122055676: small subunit ribosomal protein S9e [K02997]
  122055750: small subunit ribosomal protein S5e [K02989]
  122055773: small subunit ribosomal protein S17 [K02961]
  122055871: small subunit ribosomal protein S28e [K02979]
  122055880: small subunit ribosomal protein S28e [K02979]
  122056024: large subunit ribosomal protein L37Ae [K02921]
  122056153: large subunit ribosomal protein L23e [K02894]
  122056255: large subunit ribosomal protein L15e [K02877]
  122056320: 30S ribosomal protein 3 [K19032]
  122056467: small subunit ribosomal protein S20e [K02969]
  122056488: large subunit ribosomal protein L21e [K02889]
  122056605: large subunit ribosomal protein L17e [K02880]
  122056690: small subunit ribosomal protein S24e [K02974]
  122056738: large subunit ribosomal protein L37e [K02922]
  rps16 (41826126): ribosomal protein S16 [K02959]
  rps2 (41826137): ribosomal protein S2 [K02967]
  rps14 (41826154): ribosomal protein S14 [K02954]
  rps4 (41826159): ribosomal protein S4 [K02986]
  rpl33 (41826185): ribosomal protein L33 [K02913]
  rps18 (41826186): ribosomal protein S18 [K02963]
  rpl20 (41826187): ribosomal protein L20 [K02887]
  rps12 (41826188): ribosomal protein S12 [K02950]
  rps11 (41826198): ribosomal protein S11 [K02948]
  rpl36 (41826199): ribosomal protein L36 [K02919]
  rps8 (41826201): ribosomal protein S8 [K02994]
  rpl14 (41826202): ribosomal protein L14 [K02874]
  rpl16 (41826203): ribosomal protein L16 [K02878]
  rps3 (41826204): ribosomal protein S3 [K02982]
  rpl22 (41826205): ribosomal protein L22 [K02890]
  rps19 (41826206): ribosomal protein S19 [K02965]
  rpl2 (41826208): ribosomal protein L2 [K02886]
  rpl23 (41826209): ribosomal protein L23 [K02892]
  rps7 (41826214): ribosomal protein S7 [K02992]
  rrn16 (41826216): 16S ribosomal RNA [K26195]
  rrn23 (41826219): 23S ribosomal RNA [K26196]
  rrn5 (41826221): 5S ribosomal RNA [K28351]
  rpl32 (41826226): ribosomal protein L32 [K02911]
  rps15 (41826236): ribosomal protein S15 [K02956]
  rrn5 (41826240): 5S ribosomal RNA [K28351]
  rrn4.5 (41826241): 4.5S ribosomal RNA [K01984]
  rrn23 (41826242): 23S ribosomal RNA [K26196]
  rrn16 (41826245): 16S ribosomal RNA [K26195]
  rps7 (41826247): ribosomal protein S7 [K02992]
  rpl23 (41826252): ribosomal protein L23 [K02892]
  rpl2 (41826253): ribosomal protein L2 [K02886]
  rps19 (41826255): ribosomal protein S19 [K02965]
  rps12 (41826256): ribosomal protein S12 [K02950]
